FMN biosynthesis in Rhodococcus rhodnii LMG 5362

Class: Cofactor biosynthesis. Proteins placed by automatic annotation (unreviewed entries).

Sub-pathway: FMN from riboflavin (ATP route)
Step 1 of 1: riboflavin kinase (EC 2.7.1.26); FAD synthase (EC 2.7.7.2). Genes: Rrhod_1534 (R7WP28)
  riboflavin + ATP = FMN + ADP + H(+) [RHEA:14357]
  FMN + ATP + H(+) = FAD + diphosphate [RHEA:17237]
